Organism: Spirodela polyrhiza
Source: MapMan bin assignment (PLAZA 5.0)

Catalytic component PS (2):
Spipo0G0105800, Spipo8G0007200

Component NCT (1):
Spipo15G0037200

Component PEN2 (1):
Spipo4G0094700

Component APH1 (1):
Spipo7G0053000

MapMan bin: Protein modification > targeting peptide maturation > endomembrane system > gamma secretase complex
Identifier: 18.11.1.5
Parent bin: Protein modification > targeting peptide maturation > endomembrane system
Child terms with annotated genes: Protein modification > targeting peptide maturation > endomembrane system > gamma secretase complex > catalytic component PS (2); Protein modification > targeting peptide maturation > endomembrane system > gamma secretase complex > component NCT (1); Protein modification > targeting peptide maturation > endomembrane system > gamma secretase complex > component PEN2 (1); Protein modification > targeting peptide maturation > endomembrane system > gamma secretase complex > component APH1 (1)
